Organism: Zostera marina
Source: ZmarinaCyc enzyme list, placed on PMN pathways by enzyme name (computationally predicted pathway/genome database)

Reaction steps:
1. H+ + L-citrulline + phosphate <=> L-ornithine + carbamoyl phosphate (EC 2.1.3.3)
   enzyme: ornithine carbamoyltransferase, encoded by Zosma02g22570
2. carbamoyl phosphate + ADP <=> carbamate + ATP (EC 2.7.2)
   no enzyme is linked to this step in the database
3. carbamate + 2 H+ => CO2 + ammonium (EC 4.2.1.104; spontaneous)

Genes (1): Zosma02g22570

Pathway name: L-citrulline degradation

Identifier: CITRULLINE-DEG-PWY
Pathway class: Other Amino Acid Degradation
Evidence in the reference record: computational

Summary (from the reference record of this pathway):
General background: The citrulline degradation pathway is widely distributed among prokaryotic organisms but occurs also in eukaryotic organisms, often associated with the degradation of arginine into citrulline (e.g. arginine degradation VI (arginase 2 pathway)). About the pathway: The enzymes of this pathway, as well as arginine deiminase, have also been found in Arabidopsis thaliana, and it was shown that Arabidopsis chloroplasts can metabolize arginine and citrulline all the way to CO2. However, since Arabidopsis rarely encounters exogenous citrulline, it is thought that in this organism the pathway may serve as a means for extracting nitrogen from endogenous sources [PMID 8278506]. Organisms that employ this pathway use the enzyme ornithine carbamoyltransferase to convert L-citrulline to L-ornithine and carbamoyl-phosphate. The latter is then broken into ammonia and CO2 in an ATP-forming reaction, catalyzed by the enzyme carbamate kinase. The ornithine carbamoyltransferase (OTC) has been identified from a T-DNA-tagged mutant of Arabidopsis and has been shown to be encoded by a gene that overlaps with another, unrelated gene (AUL1), one of the rare cases of gene convergence observed in Arabidopsis [PMID 10561504]. Ornithine carbamoyltransferase has also been cloned from other plant sources such as Pisum sativum [PMID 8914525] and Canavalia lineata [PMID 10987149] [PMID 11575720].
